Phosphatidylethanolamine biosynthesis in Cohaesibacter marisflavi

Class: Phospholipid metabolism. Proteins placed by automatic annotation (unreviewed entries).

Sub-pathway: phosphatidylethanolamine from CDP-diacylglycerol
Step 2 of 2: phosphatidylserine decarboxylase (EC 4.1.1.65). Genes: psd (SAMN04488056_101641, A0A1I5AX22)
  a 1,2-diacyl-sn-glycero-3-phospho-L-serine + H(+) = a 1,2-diacyl-sn-glycero-3-phosphoethanolamine + CO2 [RHEA:20828]
